D-tagatose 6-phosphate degradation in Cohnella xylanilytica

Class: Carbohydrate metabolism. Proteins placed by automatic annotation (unreviewed entries).

Sub-pathway: D-glyceraldehyde 3-phosphate and glycerone phosphate from D-tagatose 6-phosphate
Step 1 of 2: tagatose-6-phosphate kinase (EC 2.7.1.144). Genes: H7B90_24525 (A0A841U1Z8)
  D-tagatofuranose 6-phosphate + ATP = D-tagatofuranose 1,6-bisphosphate + ADP + H(+) [RHEA:12420]
